Castellaniella ginsengisoli 140124

Carbohydrate-active enzymes of this genome, by CAZy family (locus or protein name [GenBank protein]).
Taxonomy ID: 546114
Lineage: cellular organisms; Bacteria; Pseudomonadati; Pseudomonadota; Betaproteobacteria; Burkholderiales; Alcaligenaceae; Castellaniella
Glycoside Hydrolases (GH) in 16 proteins; GlycosylTransferases (GT) in 34 proteins; Carbohydrate Esterases (CE) in 3 proteins; Carbohydrate-Binding Modules (CBM) in 5 proteins

GH3
  ABRZ08_11075 (NagZ) [XDJ84752.1]
GH23
  ABRZ08_03440 [XDJ85907.1]
  ABRZ08_07855 [XDJ84170.1]
GH23+CBM50+CBM50
  ABRZ08_05190 [XDJ86221.1]
GH24
  ABRZ08_13270 [XDJ85151.1]
GH31
  ABRZ08_04365 [XDJ86071.1]
GH73
  ABRZ08_01290 (FlgJ) [XDJ85517.1]
GH102
  ABRZ08_04920 [XDJ86169.1]
GH103
  ABRZ08_10995 (MltB) [XDJ84736.1]
GHnc
  ABRZ08_00760 [XDJ85419.1]
  ABRZ08_12505 [XDJ85003.1]
  ABRZ08_08390 [XDJ84268.1]
  ABRZ08_13755 (MltG) [XDJ85244.1]
GT2
  ABRZ08_01790 [XDJ85602.1]
  ABRZ08_00230 [XDJ85324.1]
  ABRZ08_05780 [XDJ86331.1]
  ABRZ08_03070 [XDJ85838.1]
  ABRZ08_05110 (PgaC) [XDJ86207.1]
  ABRZ08_03665 [XDJ85947.1]
GT2+GTnc
  ABRZ08_00245 (fragment) [XDJ85327.1]
GT4
  ABRZ08_01775 [XDJ85599.1]
  ABRZ08_07590 [XDJ84119.1]
  ABRZ08_04185 [XDJ86041.1]
  ABRZ08_05840 [XDJ86343.1]
  ABRZ08_05785 [XDJ86332.1]
  ABRZ08_01800 [XDJ85604.1]
  ABRZ08_05855 [XDJ86346.1]
  ABRZ08_04190 [XDJ86599.1]
  ABRZ08_05775 [XDJ86330.1]
  ABRZ08_05820 [XDJ86339.1]
  ABRZ08_01780 [XDJ85600.1]
  ABRZ08_04175 [XDJ86598.1]
GT9
  ABRZ08_07600 (WaaC) [XDJ84121.1]
  ABRZ08_01765 (fragment) [XDJ86578.1]
GT19
  ABRZ08_13685 (LpxB) [XDJ85230.1]
GT25
  ABRZ08_01805 [XDJ85605.1]
GT28
  ABRZ08_04440 (MurG) [XDJ86086.1]
GT30
  ABRZ08_07605 [XDJ84122.1]
GT51
  ABRZ08_07405 [XDJ84086.1]
  ABRZ08_05375 (MtgA) [XDJ86256.1]
GT104
  ABRZ08_02465 (EarP) [XDJ86585.1]
GT107
  ABRZ08_11585 (fragment) [XDJ84840.1]
GT119
  ABRZ08_04445 (FtsW) [XDJ86087.1]
  ABRZ08_05530 (RodA) [XDJ86287.1]
GT121
  ABRZ08_05995 [XDJ86374.1]
GTnc
  ABRZ08_05875 (PseG) [XDJ86350.1]
CE4
  ABRZ08_11750 (PuuE) [XDJ84871.1]
CE4+GH153
  ABRZ08_05105 (PgaB) [XDJ86206.1]
CE11
  ABRZ08_04410 (LpxC) [XDJ86080.1]
CBM48+GH13
  ABRZ08_00750 (GlgX) [XDJ85418.1]
  ABRZ08_00755 (GlgB) [XDJ86710.1]
CBM50
  ABRZ08_02355 [XDJ85705.1]
  ABRZ08_12220 [XDJ84954.1]